EMBL GEMs Ruegeria marina CGMCC 1 9108: Amino acids and related molecules
Organism: Ruegeria marina CGMCC 1 9108
12 reactions and 9 genes.
The model file names no subsystems; reactions are grouped by the subsystem or pathway that their identifiers have in BiGG, VMH, KEGG or MetaCyc, so a group may be only a fragment of its pathway.

reaction | equation | compartment | EC | gene rule | PMID
ARGN_1: Arginase | L-Arginine + H2O => Urea + L Ornithine | cytosol | 3.5.3.1 | WP_093026850.1 | -
OCBT_1: Ornithine carbamoyltransferase | Carbamoyl phosphate + L Ornithine <=> L-Citrulline + H+ + Phosphate | cytosol | 2.1.3.3 | WP_093029866.1 | -
DHAD3: Dihydroxy acid dehydratase  2 3 dihydroxy 3 methylpentanoate | (R)-2,3-Dihydroxy-3-methylpentanoate => H2O + R 2 Oxo 3 methylpentanoate | cytosol | - | WP_093032919.1 | -
ILEDHr: Isoleucine dehydrogenase | H2O + L-Isoleucine + NAD+ <=> H+ + NADH + Ammonium + R 2 Oxo 3 methylpentanoate | cytosol | 1.4.1.20, 1.4.1.9 | WP_093028023.1 | -
GGTAe2: Gamma glutamyltransferase | Reduced glutathione + H2O <=> Cys-Gly + L-Glutamate | extracellular space | 3.4.19, 3.4.19.13 | WP_093030663.1 | -
HSTPTr: Histidinol phosphate transaminase | L-Glutamate + 3-(Imidazol-4-yl)-2-oxopropyl phosphate => 2-Oxoglutarate + H+ + L-Histidinol phosphate | cytosol | 2.6.1.9 | WP_093029568.1 | -
SHSL3: O succinylhomoserine lyase  methanethiol | O-Succinyl-L-homoserine + Methanethiol => H+ + L-Methionine + Succinate | cytosol | 4.2.99.9 | - | -
METSR_R2: L methionine R oxide  H2O2 | Hydrogen peroxide + L-Methionine => H2O + L methionine R oxide | cytosol | - | WP_093036082.1 | -
METSR_R1: L methionine R oxide reductase  trdrd | Reduced thioredoxin + L methionine R oxide => H2O + L-Methionine + Oxidized thioredoxin | cytosol | - | WP_093036082.1 | -
METSR_S2: L methionine S oxide reductase  H2O2 | Hydrogen peroxide + L-Methionine => H2O + L Methionine S oxide | cytosol | - | WP_093032470.1 | -
METSR_S1: L methionine S oxide reductase  trdrd | Reduced thioredoxin + L Methionine S oxide => H2O + L-Methionine + Oxidized thioredoxin | cytosol | 1.8.4.13, 1.8.4.14 | WP_093032470.1 | -
TRPAS1: Tryptophanase  L cysteine | L-Cysteine + H2O => H+ + Hydrogen sulfide + Ammonium + Pyruvate | cytosol | 4.4.1.1, 4.4.1.28, 4.4.1.8 | WP_093029040.1 | -